phenylpropanoid biosynthesis, initial reactions

Organism: Nelumbo nucifera
Source: SacredlotusCyc enzyme list, placed on PMN pathways by enzyme name (computationally predicted pathway/genome database)

Identifier: PWY1F-467
Pathway class: Cinnamate Biosynthesis
Part of: superpathway of scopolin and esculin biosynthesis
Linked pathways: 4-coumarate -> free phenylpropanoid acid biosynthesis -> phenylpropanoid biosynthesis -> flavonoid biosynthesis
Evidence in the reference record: experimental
References: PMID 15276452, 9449848, 9235908

Summary (from the reference record of this pathway):
The enzyme catalyzing the reaction from phenylalanin to trans-cinnamate, i.e. phenylalanine ammonia-lyase (PAL) has been characterized in Arabidopsis thaliana [PMID 15276452]. The next step is catalyzed by a cytochrome P450 dependent monooxygenase, i.e. cinnamate-4-hydroxylase that has been found together with its corresponding reductase in Arabidopsis. Its molecular function has been confirmed as recombinant proteins in yeast [PMID 9449848] [PMID 9235908]. Coumarate is a branching compound that gives rise to a variety of secondary compounds such as flavonoids, stilbenes and lignin.

Reactions in order:
1. L-phenylalanine => trans-cinnamate + ammonium (EC 4.3.1.25, 4.3.1.24; PHENYLALANINE-AMMONIA-LYASE-RXN)
   enzyme: phenylalanine ammonia-lyase, encoded by LOC104598388, LOC104600622, LOC104601277, LOC104595050, LOC104589393
2. H+ + trans-cinnamate + dioxygen + NADPH => H2O + NADP+ + 4-coumarate (EC 1.14.13.11; TRANS-CINNAMATE-4-MONOOXYGENASE-RXN)
   enzyme: cinnamate 4-hydroxylase, encoded by LOC104593756, LOC104601639, LOC104594470

Genes (8): LOC104598388, LOC104600622, LOC104601277, LOC104595050, LOC104589393, LOC104593756, LOC104601639, LOC104594470
